L-homocysteine biosynthesis in Natrinema hispanicum

Class: Amino-acid biosynthesis. Proteins placed by automatic annotation (unreviewed entries).

Sub-pathway: L-homocysteine from S-adenosyl-L-homocysteine
Step 1 of 1: adenosylhomocysteinase (EC 3.13.2.1). Genes: ahcY (SAMN04488694_106100, A0A1G6NNS1)
  S-adenosyl-L-homocysteine + H2O = L-homocysteine + adenosine [RHEA:21708]
